Pathway: Nicotinate and nicotinamide metabolism - Streptomyces tirandamycinicus
KEGG pathway stir00760
Organism: Streptomyces tirandamycinicus (Prokaryotes > Bacteria > Actinomycetota > Streptomyces)
The steps and any description are KEGG's general ones. This genome's genes are matched to them by orthology.
Class: Metabolism > Metabolism of cofactors and vitamins

[NAD biosynthesis, aspartate => quinolinate => NAD (module M00115, complete in this genome)]
1. L-Aspartate => Iminoaspartate. L-Aspartate + Oxygen <=> Iminoaspartate + Hydrogen peroxide (R00481, EC 1.4.3.16). Catalysed by L-aspartate oxidase: DDW44_16895.
2. Iminoaspartate => Quinolinate. Quinolinate + 2 H2O + Orthophosphate <=> Iminoaspartate + Glycerone phosphate (R04292, EC 2.5.1.72). Catalysed by quinolinate synthase: DDW44_04115.
3. Quinolinate => Nicotinate D-ribonucleotide. Nicotinate D-ribonucleotide + Diphosphate + CO2 <=> Quinolinate + 5-Phospho-alpha-D-ribose 1-diphosphate (R03348, EC 2.4.2.19). Catalysed by nicotinate-nucleotide pyrophosphorylase (carboxylating): DDW44_16900.
4. Nicotinate D-ribonucleotide <=> Deamino-NAD+. ATP + Nicotinate D-ribonucleotide <=> Diphosphate + Deamino-NAD+ (R03005, EC 2.7.7.1, 2.7.7.18). Catalysed by nicotinate-nucleotide adenylyltransferase: DDW44_08200; HTH-type transcriptional regulator, transcriptional repressor of NAD biosynthesis genes: DDW44_07220.
5. Deamino-NAD+ => NAD+. ATP + Deamino-NAD+ + Ammonia <=> AMP + Diphosphate + NAD+ (R00189, EC 6.3.1.5). Catalysed by NAD+ synthase: DDW44_17825. Alternatively: ATP + Deamino-NAD+ + L-Glutamine + H2O <=> AMP + Diphosphate + NAD+ + L-Glutamate (R00257, EC 6.3.5.1). Catalysed by NAD+ synthase (glutamine-hydrolysing): DDW44_04500.

[Further reactions]
- Maleic acid <=> Fumarate (R01087, EC 5.2.1.1). Catalysed by maleate isomerase: DDW44_09195.
- Succinate semialdehyde => Succinate. Succinate semialdehyde + NAD+ + H2O <=> Succinate + NADH + H+ (R00713, EC 1.2.1.16). Catalysed by succinate-semialdehyde dehydrogenase / glutarate-semialdehyde dehydrogenase: DDW44_15860, gabD2 (DDW44_18360).
- Succinate semialdehyde => Succinate. Succinate semialdehyde + NADP+ + H2O <=> Succinate + NADPH + H+ (R00714, EC 1.2.1.16, 1.2.1.79). Catalysed by succinate-semialdehyde dehydrogenase / glutarate-semialdehyde dehydrogenase: DDW44_15860, gabD2.
- Nicotinate D-ribonucleotide <=> Nicotinate. Nicotinate D-ribonucleotide + Diphosphate + ADP + Orthophosphate <=> Nicotinate + 5-Phospho-alpha-D-ribose 1-diphosphate + ATP + H2O + H+ (R01724, EC 6.3.4.21). Catalysed by nicotinate phosphoribosyltransferase: DDW44_00695, DDW44_09610.
- Nicotinate D-ribonucleotide => Nicotinate D-ribonucleoside. Nicotinate D-ribonucleotide + H2O <=> Nicotinate D-ribonucleoside + Orthophosphate (R03346, EC 3.1.3.5). Catalysed by 5'-nucleotidase: DDW44_06580; 5'-nucleotidase: DDW44_09365.
- Nicotinate D-ribonucleoside <=> Nicotinate. Nicotinate D-ribonucleoside + Orthophosphate <=> Nicotinate + alpha-D-Ribose 1-phosphate + H+ (R02295, EC 2.4.2.1). Catalysed by purine-nucleoside phosphorylase: DDW44_19010.
- Deamino-NAD+ => Nicotinate D-ribonucleotide. Deamino-NAD+ + H2O <=> AMP + Nicotinate D-ribonucleotide (R03004, EC 3.6.1.22). Catalysed by NAD+ diphosphatase: DDW44_20210.
- Nicotinamide => Nicotinate. Nicotinamide + H2O <=> Nicotinate + Ammonia (R01268, EC 3.5.1.19). Catalysed by nicotinamidase/pyrazinamidase: DDW44_09615.
- NAD+ => Nicotinamide D-ribonucleotide. NAD+ + H2O <=> AMP + Nicotinamide D-ribonucleotide (R00103, EC 3.6.1.22). Catalysed by NAD+ diphosphatase: DDW44_20210.
- Nicotinamide D-ribonucleotide <=> NAD+. ATP + Nicotinamide D-ribonucleotide <=> Diphosphate + NAD+ (R00137, EC 2.7.7.1, 2.7.7.18). Catalysed by nicotinate-nucleotide adenylyltransferase: DDW44_08200; HTH-type transcriptional regulator, transcriptional repressor of NAD biosynthesis genes: DDW44_07220.
- NAD+ => NADP+. ATP + NAD+ <=> ADP + NADP+ (R00104, EC 2.7.1.23). Catalysed by NAD+ kinase: DDW44_07305.
- NAD+ => Nicotinamide. NAD+ + Histone N6-acetyl-L-lysine + H2O <=> Nicotinamide + Histone-L-lysine + O-Acetyl-ADP-ribose + H+ (R10633, EC 2.3.1.286). Catalysed by NAD-dependent protein deacetylase/lipoamidase: DDW44_26280.
- NAD+ => Nicotinamide. NAD+ + Protein N6-acetyl-L-lysine + H2O <=> Nicotinamide + Protein lysine + O-Acetyl-ADP-ribose + H+ (R10634, EC 2.3.1.286). Catalysed by NAD-dependent protein deacetylase/lipoamidase: DDW44_26280.
- Nicotinamide D-ribonucleotide => Nicotinate D-ribonucleotide. Nicotinamide D-ribonucleotide + H2O <=> Nicotinate D-ribonucleotide + Ammonia (R02322, EC 3.5.1.42). Catalysed by nicotinamide-nucleotide amidase: DDW44_23010.
- Nicotinamide D-ribonucleotide => Nicotinamide-beta-riboside. Nicotinamide D-ribonucleotide + H2O <=> Nicotinamide-beta-riboside + Orthophosphate (R02323, EC 3.1.3.5). Catalysed by 5'-nucleotidase: DDW44_06580; 5'-nucleotidase: DDW44_09365.
- Nicotinamide-beta-riboside <=> Nicotinamide. Nicotinamide-beta-riboside + Orthophosphate <=> Nicotinamide + alpha-D-Ribose 1-phosphate (R02294, EC 2.4.2.1). Catalysed by purine-nucleoside phosphorylase: DDW44_19010.
- Nicotinamide-beta-riboside => Nicotinamide D-ribonucleotide. ATP + Nicotinamide-beta-riboside <=> ADP + Nicotinamide D-ribonucleotide (R02324, EC 2.7.1.22). Catalysed by HTH-type transcriptional regulator, transcriptional repressor of NAD biosynthesis genes: DDW44_07220.

[Modules complete in this genome]
- NAD biosynthesis, aspartate => quinolinate => NAD (M00115)
